Cellular respiration > oxidative phosphorylation > NADH dehydrogenase complex > non-core modules > beta subcomplex > component NDUFB8
Utricularia gibba, MapMan bin assignment (PLAZA 5.0)

Identifier: 2.4.1.4.2.6
Parent bin: Cellular respiration > oxidative phosphorylation > NADH dehydrogenase complex > non-core modules > beta subcomplex

Genes assigned to this bin (1):
- unitig_736.g22564
